Pathway: Histidine metabolism - Pseudolysobacter antarcticus
KEGG pathway xbc00340
Organism: Pseudolysobacter antarcticus (Prokaryotes > Bacteria > other Gammaproteobacteria > Pseudolysobacter)
Derived from the reference map by orthology, which does not show that the pathway is active here.
Only part of this genome's gene assignments is listed here.
Class: Metabolism > Amino acid metabolism

Histidine biosynthesis, PRPP => histidine (module M00026, complete in this genome)
Step 1: 5-Phospho-alpha-D-ribose 1-diphosphate <=> 1-(5-Phospho-D-ribosyl)-ATP. 1-(5-Phospho-D-ribosyl)-ATP + Diphosphate <=> ATP + 5-Phospho-alpha-D-ribose 1-diphosphate (R01071, EC 2.4.2.17). Catalysed by ATP phosphoribosyltransferase: ELE36_07300.
Step 2: 1-(5-Phospho-D-ribosyl)-ATP => Phosphoribosyl-AMP. 1-(5-Phospho-D-ribosyl)-ATP + H2O <=> Phosphoribosyl-AMP + Diphosphate (R04035, EC 3.6.1.31). Catalysed by phosphoribosyl-AMP cyclohydrolase / phosphoribosyl-ATP pyrophosphohydrolase: ELE36_07335.
Step 3: Phosphoribosyl-AMP => 5-(5-Phospho-D-ribosylaminoformimino)-1-(5-phosphoribosyl)-imidazole-4-carboxamide. Phosphoribosyl-AMP + H2O <=> 5-(5-Phospho-D-ribosylaminoformimino)-1-(5-phosphoribosyl)-imidazole-4-carboxamide (R04037, EC 3.5.4.19). Catalysed by phosphoribosyl-AMP cyclohydrolase / phosphoribosyl-ATP pyrophosphohydrolase: ELE36_07335.
Step 4: 5-(5-Phospho-D-ribosylaminoformimino)-1-(5-phosphoribosyl)-imidazole-4-carboxamide <=> N-(5'-Phospho-D-1'-ribulosylformimino)-5-amino-1-(5''-phospho-D-ribosyl)-4-imidazolecarboxamide (R04640, EC 5.3.1.16). Catalysed by phosphoribosylformimino-5-aminoimidazole carboxamide ribotide isomerase: hisA (ELE36_07325).
Step 5: N-(5'-Phospho-D-1'-ribulosylformimino)-5-amino-1-(5''-phospho-D-ribosyl)-4-imidazolecarboxamide => D-erythro-1-(Imidazol-4-yl)glycerol 3-phosphate. N-(5'-Phospho-D-1'-ribulosylformimino)-5-amino-1-(5''-phospho-D-ribosyl)-4-imidazolecarboxamide + L-Glutamine <=> D-erythro-1-(Imidazol-4-yl)glycerol 3-phosphate + 1-(5'-Phosphoribosyl)-5-amino-4-imidazolecarboxamide + L-Glutamate (R04558, EC 4.3.2.10). Catalysed by imidazole glycerol-phosphate synthase subunit HisF: hisF (ELE36_07330); imidazole glycerol-phosphate synthase subunit HisH: hisH (ELE36_07320).
Step 6: D-erythro-1-(Imidazol-4-yl)glycerol 3-phosphate => 3-(Imidazol-4-yl)-2-oxopropyl phosphate. D-erythro-1-(Imidazol-4-yl)glycerol 3-phosphate <=> 3-(Imidazol-4-yl)-2-oxopropyl phosphate + H2O (R03457, EC 4.2.1.19). Catalysed by imidazoleglycerol-phosphate dehydratase / histidinol-phosphatase: hisB (ELE36_07315).
Step 7: 3-(Imidazol-4-yl)-2-oxopropyl phosphate <=> L-Histidinol phosphate. L-Histidinol phosphate + 2-Oxoglutarate <=> 3-(Imidazol-4-yl)-2-oxopropyl phosphate + L-Glutamate (R03243, EC 2.6.1.9). Catalysed by histidinol-phosphate aminotransferase: ELE36_07310, ELE36_08205.
Step 8: L-Histidinol phosphate => L-Histidinol. L-Histidinol phosphate + H2O <=> L-Histidinol + Orthophosphate (R03013, EC 3.1.3.15). Catalysed by imidazoleglycerol-phosphate dehydratase / histidinol-phosphatase: hisB; histidinol-phosphatase: ELE36_15915.
Step 9: L-Histidinol => L-Histidinal. L-Histidinol + NAD+ <=> L-Histidinal + NADH + H+ (R03012, EC 1.1.1.23). Catalysed by histidinol dehydrogenase: hisD (ELE36_07305).
Step 10: L-Histidinal => L-Histidine. L-Histidinal + H2O + NAD+ <=> L-Histidine + NADH + H+ (R01163, EC 1.1.1.23). Catalysed by histidinol dehydrogenase: hisD.

Histidine degradation, histidine => N-formiminoglutamate => glutamate (module M00045, complete in this genome)
Step 1: L-Histidine => Urocanate. L-Histidine <=> Urocanate + Ammonia (R01168, EC 4.3.1.3). Catalysed by histidine ammonia-lyase: ELE36_09825.
Step 2: Urocanate => 4-Imidazolone-5-propanoate. 4-Imidazolone-5-propanoate <=> Urocanate + H2O (R02914, EC 4.2.1.49). Catalysed by urocanate hydratase: hutU (ELE36_12020).
Step 3: 4-Imidazolone-5-propanoate => N-Formimino-L-glutamate. 4-Imidazolone-5-propanoate + H2O <=> N-Formimino-L-glutamate (R02288, EC 3.5.2.7). Catalysed by imidazolonepropionase: ELE36_12060.
Step 4: N-Formimino-L-glutamate => N-Formyl-L-glutamate. N-Formimino-L-glutamate + H2O <=> N-Formyl-L-glutamate + Ammonia (R02286, EC 3.5.3.13). Catalysed by formimidoylglutamate deiminase: ELE36_12045.
Step 5: N-Formyl-L-glutamate => L-Glutamate. N-Formyl-L-glutamate + H2O <=> Formate + L-Glutamate (R00525, EC 3.5.1.68). Catalysed by N-formylglutamate deformylase: hutG (ELE36_11630).

Further reactions
  L-Glutamate + L-Cysteine => gamma-L-Glutamyl-L-cysteine. ATP + L-Glutamate + L-Cysteine <=> ADP + Orthophosphate + gamma-L-Glutamyl-L-cysteine (R00894, EC 6.3.2.2). Catalysed by glutamate---cysteine ligase: ELE36_18360.
  L-Histidine => Hercynine. L-Histidine + 3 S-Adenosyl-L-methionine + H+ <=> Hercynine + 3 S-Adenosyl-L-homocysteine (R01169, EC 2.1.1.44). Catalysed by L-histidine Nalpha-methyltransferase: egtD (ELE36_06890).
  N-Methylhistamine => Methylimidazole acetaldehyde. N-Methylhistamine + H2O + Oxygen <=> Methylimidazole acetaldehyde + Ammonia + Hydrogen peroxide (R04674, EC 1.4.3.4). Catalysed by monoamine oxidase: ELE36_12930.

Modules complete in this genome
  Histidine biosynthesis, PRPP => histidine (M00026)
  Histidine degradation, histidine => N-formiminoglutamate => glutamate (M00045)
